Organism: Ananas comosus
Source: MapMan bin assignment (PLAZA 5.0)

Genes assigned to this bin (7):
LOC109720454 Aco027162 LOC109726732 LOC109726582 Aco011221 LOC109723377 LOC109707110

MapMan bin: Carbohydrate metabolism > sucrose metabolism > degradation > invertase activities > alkaline sucrose-specific invertase (CIN)
Identifier: 3.1.4.1.3
Parent bin: Carbohydrate metabolism > sucrose metabolism > degradation > invertase activities
